Phosphonate and phosphinate metabolism - Paragemmobacter aquarius
KEGG pathway geh00440
Organism: Paragemmobacter aquarius (Prokaryotes > Bacteria > Alphaproteobacteria > Paragemmobacter)
Genes are placed on KEGG's reference pathway by orthology. The organism may not use every step.
Class: Metabolism > Metabolism of other amino acids

[Reactions]
* Methylphosphonate => alpha-D-Ribose 1-methylphosphonate 5-triphosphate. ATP + Methylphosphonate <=> alpha-D-Ribose 1-methylphosphonate 5-triphosphate + Adenine (R10185, EC 2.7.8.37). Catalysed by alpha-D-ribose 1-methylphosphonate 5-triphosphate synthase subunit PhnL: phnL (HYN69_14490); alpha-D-ribose 1-methylphosphonate 5-triphosphate synthase subunit PhnI: HYN69_14470; alpha-D-ribose 1-methylphosphonate 5-triphosphate synthase subunit PhnH: HYN69_14465; alpha-D-ribose 1-methylphosphonate 5-triphosphate synthase subunit PhnG: phnG (HYN69_14460).
* alpha-D-Ribose 1-methylphosphonate 5-triphosphate => alpha-D-Ribose 1-methylphosphonate 5-phosphate. alpha-D-Ribose 1-methylphosphonate 5-triphosphate + H2O <=> alpha-D-Ribose 1-methylphosphonate 5-phosphate + Diphosphate (R10186, EC 3.6.1.63). Catalysed by alpha-D-ribose 1-methylphosphonate 5-triphosphate diphosphatase: HYN69_14400, HYN69_14450, HYN69_14505.
* alpha-D-Ribose 1-methylphosphonate 5-phosphate => Methane + alpha-D-Ribose 1,2-cyclic phosphate 5-phosphate. alpha-D-Ribose 1-methylphosphonate 5-phosphate + S-Adenosyl-L-methionine + Reduced acceptor <=> alpha-D-Ribose 1,2-cyclic phosphate 5-phosphate + Methane + L-Methionine + 5'-Deoxyadenosine + Acceptor (R10204, EC 4.7.1.1). Catalysed by alpha-D-ribose 1-methylphosphonate 5-phosphate C-P lyase: HYN69_14480.
* alpha-D-Ribose 1,2-cyclic phosphate 5-phosphate => D-Ribose 1,5-bisphosphate. alpha-D-Ribose 1,2-cyclic phosphate 5-phosphate + H2O <=> D-Ribose 1,5-bisphosphate (R10205, EC 3.1.4.55). Catalysed by phosphoribosyl 1,2-cyclic phosphate phosphodiesterase: HYN69_11255.
